# Chlamydia trachomatis F/SW4

Carbohydrate-active enzymes of this genome, by CAZy family (locus or protein name [GenBank protein]).
Taxonomy ID: 1071762
Lineage: cellular organisms; Bacteria; Pseudomonadati; PVC group; Chlamydiota; Chlamydiia; Chlamydiales; Chlamydiaceae; Chlamydia/Chlamydophila group; Chlamydia; Chlamydia trachomatis
Glycoside Hydrolases (GH) in 4 proteins; GlycosylTransferases (GT) in 8 proteins; Carbohydrate Esterases (CE) in 1 proteins; Carbohydrate-Binding Modules (CBM) in 4 proteins

GH77 (1): FSW4_0881 (MalQ) [CCE13252.1]
GH171 (1): FSW4_6151 [CCE13777.1]
GT5 (1): FSW4_8111 (GlgA) [CCE13973.1]
GT19 (1): FSW4_4171 (LpxB) [CCE13579.1]
GT28 (1): FSW4_7731 (MurG) [CCE13935.1]
GT30 (1): FSW4_2091 (GseA) [CCE13371.1]
GT35 (1): FSW4_2501 (GlgP) [CCE13412.1]
GT44 (1): FSW4_1651 [CCE13329.1]
GT119 (2): FSW4_7721 (FtsW) [CCE13934.1]; FSW4_7381 [CCE13900.1]
CE11 (1): FSW4_5431 (LpxC) [CCE13705.1]
CBM48+GH13 (2): FSW4_8821 (GlgB) [CCE14044.1]; FSW4_0431 [CCE13207.1]
CBM50 (1): FSW4_6111 [CCE13773.1]
CBM50+CBM50 (1): FSW4_7711 [CCE13933.1]